Transport, Outer Membrane Porin in Xenorhabdus cabanillasii JM26 (part 2 of 2)
Subsystem of EMBL GEMs Xenorhabdus cabanillasii JM26, a genome-scale metabolic model of Xenorhabdus cabanillasii JM26. It holds 251 reactions and 8 genes.
The model file names no subsystems; reactions are grouped by the subsystem or pathway that their identifiers have in BiGG, VMH, KEGG or MetaCyc, so a group may be only a fragment of its pathway.

125. Glyceraldehyde transport via diffusion (extracellular to periplasm) (GLYALDtex)
   D-Glyceraldehyde [extracellular space] <-> D-Glyceraldehyde [periplasm]
   Genes: WP_038268044.1 or WP_038269298.1

126. Glycine betaine transport via diffusion (extracellular to periplasm) (GLYBtex)
   Glycine betaine [extracellular space] <-> Glycine betaine [periplasm]
   Genes: WP_038268044.1 or WP_038269298.1

127. Glycerol-2-phosphate transport via diffusion (extracellular to periplasm) (GLYC2Ptex)
   Glycerol 2-phosphate [extracellular space] <-> Glycerol 2-phosphate [periplasm]
   Genes: WP_038268044.1 or WP_038269298.1

128. Glycerol-3-phosphate transport via diffusion (extracellular to periplasm) (GLYC3Ptex)
   Glycerol 3-phosphate [extracellular space] <-> Glycerol 3-phosphate [periplasm]
   Genes: WP_038268044.1 or WP_038269298.1

129. D-glycerate transport via diffusion (extracellular to periplasm) (GLYCAtex)
   (R)-Glycerate [extracellular space] <-> (R)-Glycerate [periplasm]
   Genes: WP_038268044.1 or WP_038269298.1

130. Glycolate transport via diffusion (extracellular to periplasm) (GLYCLTtex)
   Glycolate [extracellular space] <-> Glycolate [periplasm]
   Genes: WP_038268044.1 or WP_038269298.1

131. Glycerol transport via diffusion (extracellular to periplasm) (GLYCtex)
   Glycerol [extracellular space] <-> Glycerol [periplasm]
   Genes: WP_038261802.1 or WP_038268044.1 or WP_038269298.1

132. Glycine transport via diffusion (extracellular to periplasm) (GLYtex)
   Glycine [extracellular space] <-> Glycine [periplasm]
   Genes: WP_038268044.1 or WP_038269298.1

133. GMP transport via diffusion (extracellular to periplasm) (GMPtex)
   GMP [extracellular space] <-> GMP [periplasm]
   Genes: WP_038268044.1 or WP_038269298.1

134. Guanosine transport via diffusion (extracellular to periplasm) (GSNtex)
   Guanosine [extracellular space] <-> Guanosine [periplasm]
   Genes: WP_038268044.1 or WP_038269298.1

135. Glutathione transport via diffusion (extracellular to periplasm) (GTHRDtex)
   Reduced glutathione [extracellular space] <-> Reduced glutathione [periplasm]
   Genes: WP_038268044.1 or WP_038269298.1

136. GTP transport via diffusion (extracellular to periplasm) (GTPtex)
   GTP [extracellular space] <-> GTP [periplasm]
   Genes: WP_038268044.1 or WP_038269298.1

137. Hydrogen peroxide transport via diffusion (external) (H2O2tex)
   Hydrogen peroxide [extracellular space] <-> Hydrogen peroxide [periplasm]
   Genes: WP_038268044.1 or WP_038269298.1

138. H2O transport via diffusion (extracellular to periplasm) (H2Otex)
   H2O [extracellular space] <-> H2O [periplasm]
   Genes: WP_038261802.1 or WP_038268044.1 or WP_038269298.1 or WP_038269317.1 (can also be spontaneous)

139. H2s transport via diffusion (extracellular to periplasm) (H2Stex)
   Hydrogen sulfide [extracellular space] <-> Hydrogen sulfide [periplasm]
   Genes: WP_038268044.1 or WP_038269298.1

140. Hydrogen transport via diffusion (extracellular to periplasm) (H2tex)
   H2 [extracellular space] <-> H2 [periplasm]
   Genes: WP_038261802.1 or WP_038268044.1 or WP_038269298.1

141. 3-hydroxycinnamic acid transport via diffusion (extracellular to periplasm) (HCINNMtex)
   3-hydroxycinnamic acid [extracellular space] <-> 3-hydroxycinnamic acid [periplasm]
   Genes: WP_038268044.1 or WP_038269298.1

142. Mercury (Hg+2) transport via diffusion (extracellular to periplasm) (HG2tex)
   Hg2+ [extracellular space] <-> Hg2+ [periplasm]
   Genes: WP_038268044.1 or WP_038269298.1

143. L-histidine transport via diffusion (extracellular to periplasm) (HIStex)
   L-Histidine [extracellular space] <-> L-Histidine [periplasm]
   Genes: WP_038268044.1 or WP_038269298.1

144. L-homoserine transport via diffusion (extracellular to periplasm) (HOMtex)
   L-Homoserine [extracellular space] <-> L-Homoserine [periplasm]
   Genes: WP_038268044.1 or WP_038269298.1

145. Proton transport via diffusion (extracellular to periplasm) (Htex)
   H+ [extracellular space] <-> H+ [periplasm]
   Genes: WP_038261802.1 or WP_038268044.1 or WP_038269298.1

146. Hexanoate transport via diffusion (extracellular to periplasm) (HXAtex)
   Hexanoate (n-C6:0) [extracellular space] <-> Hexanoate (n-C6:0) [periplasm]
   Genes: WP_038268044.1 or WP_038269298.1

147. Hypoxanthine transport via diffusion (extracellular to periplasm) (HYXNtex)
   Hypoxanthine [extracellular space] <-> Hypoxanthine [periplasm]
   Genes: WP_038261802.1 or WP_038268044.1 or WP_038269298.1

148. Citrate transport via diffusion extracellular to periplasm (ICITtex)
   Isocitrate [extracellular space] <-> Isocitrate [periplasm]
   Genes: WP_038268048.1 or WP_038269298.1

149. L-idonate transport via diffusion (extracellular to periplasm) (IDONtex)
   L-Idonate [extracellular space] <-> L-Idonate [periplasm]
   Genes: WP_038268044.1 or WP_038269298.1

150. L-isoleucine transport via diffusion (extracellular to periplasm) (ILEtex)
   L-Isoleucine [extracellular space] <-> L-Isoleucine [periplasm]
   Genes: WP_038261802.1 or WP_038268044.1 or WP_038269298.1

151. IMP transport via diffusion (extracellular to periplasm) (IMPtex)
   IMP [extracellular space] <-> IMP [periplasm]
   Genes: WP_038268044.1 or WP_038269298.1

152. Indole transport via diffusion (extracellular to periplasm) (INDOLEtex)
   Indole [extracellular space] <-> Indole [periplasm]
   Genes: WP_038268044.1 or WP_038269298.1

153. Inositol transport via diffusion (extracellular to periplasm) (INSTtex)
   Myo-Inositol [extracellular space] <-> Myo-Inositol [periplasm]
   Genes: WP_038268044.1 or WP_038269298.1

154. Isethionate transport via diffusion (extracellular to periplasm) (ISETACtex)
   Isethionic acid [extracellular space] <-> Isethionic acid [periplasm]
   Genes: WP_038261802.1 or WP_038268044.1 or WP_038269298.1

155. Potassium transport via diffusion (extracellular to periplasm) (Ktex)
   Potassium [extracellular space] <-> Potassium [periplasm]
   Genes: WP_038261802.1 or WP_038268044.1 or WP_038269298.1

156. L-alanyl-D-glutamate transport via diffusion (extracellular to periplasm) (LALADGLUtex)
   L-alanine-D-glutamate [extracellular space] <-> L-alanine-D-glutamate [periplasm]
   Genes: WP_038269298.1

157. L-alanyl-L-glutamate transport via diffusion (extracellular to periplasm) (LALALGLUtex)
   L-alanine-L-glutamate [extracellular space] <-> L-alanine-L-glutamate [periplasm]
   Genes: WP_038269298.1

158. Lactose transport via diffusion (extracellular to periplasm) (LCTStex)
   Lactose [extracellular space] <-> Lactose [periplasm]
   Genes: WP_038268044.1 or WP_038269298.1

159. L-leucine transport via diffusion (extracellular to periplasm) (LEUtex)
   L-Leucine [extracellular space] <-> L-Leucine [periplasm]
   Genes: WP_038261802.1 or WP_038268044.1 or WP_038269298.1

160. Lipoate transport via diffusion (extracellular to periplasm) (LIPOtex)
   Lipoate [extracellular space] <-> Lipoate [periplasm]
   Genes: WP_038269298.1

161. L-lactate transport via diffusion (extracellular to periplasm) (L_LACtex)
   L-Lactate [extracellular space] <-> L-Lactate [periplasm]
   Genes: WP_038268044.1 or WP_038269298.1

162. L-lysine transport via diffusion (extracellular to periplasm) (LYStex)
   L-Lysine [extracellular space] <-> L-Lysine [periplasm]
   Genes: WP_038261802.1 or WP_038268044.1 or WP_038269298.1

163. Malate transport via diffusion (extracellular to periplasm) (MALtex)
   L-Malate [extracellular space] <-> L-Malate [periplasm]
   Genes: WP_038268044.1 or WP_038269298.1

164. Mannose 6-phosphate transport via diffusion (extracellular to periplasm) (MAN6Ptex)
   D-Mannose 6-phosphate [extracellular space] <-> D-Mannose 6-phosphate [periplasm]
   Genes: WP_038268044.1 or WP_038269298.1

165. 2-O-alpha-mannosyl-D-glycerate transport via diffusion (extracellular to periplasm) (MANGLYCtex)
   2(alpha-D-Mannosyl)-D-glycerate [extracellular space] <-> 2(alpha-D-Mannosyl)-D-glycerate [periplasm]
   Genes: WP_038268044.1 or WP_038269298.1

166. D-mannose transport via diffusion (extracellular to periplasm) (MANtex)
   D-Mannose [extracellular space] <-> D-Mannose [periplasm]
   Genes: WP_038268044.1 or WP_038269298.1

167. Melibiose transport via diffusion (extracellular to periplasm) (MELIBtex)
   Melibiose [extracellular space] <-> Melibiose [periplasm]
   Genes: WP_038268044.1 or WP_038269298.1

168. Methanol transport via diffusion (extracellular to periplasm) (MEOHtex)
   Methanol [extracellular space] <-> Methanol [periplasm]
   Genes: WP_038261802.1 or WP_038269298.1

169. L-methionine S-oxide diffusion (extracellular) (METSOX1tex)
   L-Methionine Sulfoxide [extracellular space] <-> L-Methionine Sulfoxide [periplasm]
   Genes: WP_038268044.1 or WP_038269298.1

170. L-methionine R-oxide diffusion (extracellular) (METSOX2tex)
   L-methionine-R-sulfoxide [extracellular space] <-> L-methionine-R-sulfoxide [periplasm]
   Genes: WP_038268044.1 or WP_038269298.1

171. L-methionine transport via diffusion (extracellular to periplasm) (METtex)
   L-Methionine [extracellular space] <-> L-Methionine [periplasm]
   Genes: WP_038268044.1 or WP_038269298.1

172. Magnesium (Mg+2) transport via diffusion (extracellular to periplasm) (MG2tex)
   Magnesium [extracellular space] <-> Magnesium [periplasm]
   Genes: WP_038261802.1 or WP_038268044.1 or WP_038269298.1

173. Minocycline transport via diffusion (extracellular to periplasm) (MINCYCtex)
   Minocycline [extracellular space] <-> Minocycline [periplasm]
   Genes: WP_038269298.1

174. Mannitol transport via diffusion (extracellular to periplasm) (MNLtex)
   D-Mannitol [extracellular space] <-> D-Mannitol [periplasm]
   Genes: WP_038268044.1 or WP_038269298.1

175. Manganese (Mn+2) transport via diffusion (extracellular to periplasm) (MNtex)
   Mn2+ [extracellular space] <-> Mn2+ [periplasm]
   Genes: WP_038261802.1 or WP_038268044.1 or WP_038269298.1

176. Molybdate transport via diffusion (extracellular to periplasm) (MOBDtex)
   Molybdate [extracellular space] <-> Molybdate [periplasm]
   Genes: WP_038261802.1 or WP_038268044.1 or WP_038269298.1

177. Methanesulfonate transport via diffusion (extracellular to periplasm) (MSO3tex)
   Methanesulfonate [extracellular space] <-> Methanesulfonate [periplasm]
   Genes: WP_038261802.1 or WP_038268044.1 or WP_038269298.1

178. Nitrious oxide transport via diffusion (extracellular to periplasm) (N2Otex)
   Nitrous oxide [extracellular space] <-> Nitrous oxide [periplasm]
   Genes: WP_038268044.1 or WP_038269298.1

179. Nicotinic acid transport via diffusion (extracellular to periplasm) (NACtex)
   Nicotinate [extracellular space] <-> Nicotinate [periplasm]
   Genes: WP_038268044.1 or WP_038269298.1

180. Sodium transport via diffusion (extracellular to periplasm) (NAtex)
   Sodium [extracellular space] <-> Sodium [periplasm]
   Genes: WP_038261802.1 or WP_038268044.1 or WP_038269298.1

181. Ammonia transport via diffusion (extracellular to periplasm) (NH4tex)
   Ammonium [extracellular space] <-> Ammonium [periplasm]
   Genes: WP_038261802.1 or WP_038268044.1 or WP_038269298.1 (can also be spontaneous)

182. Nickel transport via diffusion (extracellular to periplasm) (NI2tex)
   Nickel [extracellular space] <-> Nickel [periplasm]
   Genes: WP_038261802.1 or WP_038268044.1 or WP_038269298.1

183. NMN transport via diffusion (extracellular to periplasm) (NMNtex)
   NMN [extracellular space] <-> NMN [periplasm]
   Genes: WP_038268044.1 or WP_038269298.1

184. Nitrite transport via diffusion (extracellular to periplasm) (NO2tex)
   Nitrite [extracellular space] <-> Nitrite [periplasm]
   Genes: WP_038261802.1 or WP_038268044.1 or WP_038269298.1

185. Nitrate transport via diffusion (extracellular to periplasm) (NO3tex)
   Nitrate [extracellular space] <-> Nitrate [periplasm]
   Genes: WP_038261802.1 or WP_038268044.1 or WP_038269298.1

186. Nitric oxide transport via diffusion (extracellular to periplasm) (NOtex)
   Nitric oxide [extracellular space] <-> Nitric oxide [periplasm]
   Genes: WP_038268044.1 or WP_038269298.1

187. Oxygen transport via diffusion (extracellular to periplasm) (O2tex)
   O2 [extracellular space] <-> O2 [periplasm]
   Genes: WP_038268044.1 or WP_038269298.1

188. Oxaloacetate transport via diffusion extracellular to periplasm (OAAtex), EC 5.3.2.2
   Oxaloacetate [extracellular space] <-> Oxaloacetate [periplasm]
   Genes: WP_038268048.1 or WP_038269298.1

189. Octanoate transport via diffusion (extracellular to periplasm) (OCTAtex)
   Octanoate (n-C8:0) [extracellular space] <-> Octanoate (n-C8:0) [periplasm]
   Genes: WP_038268044.1 or WP_038269298.1

190. Ornithine transport via diffusion (extracellular to periplasm) (ORNtex)
   Ornithine [extracellular space] <-> Ornithine [periplasm]
   Genes: WP_038268044.1 or WP_038269298.1

191. Phenethylacetaldehyde transport via diffusion (extracellular to periplasm) (PACALDtex)
   Phenylacetaldehyde [extracellular space] <-> Phenylacetaldehyde [periplasm]
   Genes: WP_038268044.1 or WP_038269298.1

192. Phenethylamine transport via diffusion (extracellular to periplasm) (PEAMNtex)
   Phenethylamine [extracellular space] <-> Phenethylamine [periplasm]
   Genes: WP_038268044.1 or WP_038269298.1

193. L-phenylalanine transport via diffusion (extracellular to periplasm) (PHEtex)
   L-Phenylalanine [extracellular space] <-> L-Phenylalanine [periplasm]
   Genes: WP_038268044.1 or WP_038269298.1

194. Phosphate transport via diffusion (extracellular to periplasm) (PItex)
   Phosphate [extracellular space] <-> Phosphate [periplasm]
   Genes: WP_038261802.1 or WP_038268044.1 or WP_038269298.1

195. Pantothenate transport via diffusion (extracellular to periplasm) (PNTOtex)
   (R)-Pantothenate [extracellular space] <-> (R)-Pantothenate [periplasm]
   Genes: WP_038268044.1 or WP_038269298.1

196. Propanal transport via diffusion (extracellular to periplasm) (PPALtex)
   Propanal [extracellular space] <-> Propanal [periplasm]
   Genes: WP_038268044.1 or WP_038269298.1

197. Propionate transport via diffusion (PPAtex)
   Propionate (n-C3:0) [extracellular space] <-> Propionate (n-C3:0) [periplasm]
   Genes: WP_038261802.1 or WP_038268044.1 or WP_038269298.1

198. 3-phenylpropionate transport via diffusion (extracellular to periplasm) (PPPNtex)
   Phenylpropanoate [extracellular space] <-> Phenylpropanoate [periplasm]
   Genes: WP_038268044.1 or WP_038269298.1

199. Phosphonate transport via diffusion (extracellular to periplasm) (PPTtex)
   Phosphonate [extracellular space] <-> Phosphonate [periplasm]
   Genes: WP_038268044.1 or WP_038269298.1

200. L-Prolinylglycine transport via diffusion (extracellular to periplasm) (PROGLYtex)
   L-Prolinylglycine [extracellular space] <-> L-Prolinylglycine [periplasm]
   Genes: WP_038268044.1 or WP_038269298.1

201. L-proline transport via diffusion (extracellular to periplasm) (PROtex)
   L-Proline [extracellular space] <-> L-Proline [periplasm]
   Genes: WP_038268044.1 or WP_038269298.1

202. Phospho-L-serine transport via diffusion (extracellular to periplasm) (PSERtex)
   O-Phospho-L-serine [extracellular space] <-> O-Phospho-L-serine [periplasm]
   Genes: WP_038268044.1 or WP_038269298.1

203. Putrescine transport via diffusion (extracellular to periplasm) (PTRCtex)
   Putrescine [extracellular space] <-> Putrescine [periplasm]
   Genes: WP_038268044.1 or WP_038269298.1

204. Pyridoxamine transport via diffusion (extracellular) (PYDAMtex)
   Pyridoxamine [extracellular space] <-> Pyridoxamine [periplasm]
   Genes: WP_038269298.1

205. Pyruvate transport via diffusion (extracellular to periplasm) (PYRtex)
   Pyruvate [extracellular space] <-> Pyruvate [periplasm]
   Genes: WP_038261802.1 or WP_038268044.1 or WP_038269298.1

206. Quinate transport via diffusion (extracellular to periplasm) (QUIN2tex)
   Quinate [extracellular space] <-> Quinate [periplasm]
   Genes: WP_038269298.1

207. Ribose 5-phosphate transport via diffusion (extracellular to periplasm) (R5Ptex)
   Alpha-D-Ribose 5-phosphate [extracellular space] <-> Alpha-D-Ribose 5-phosphate [periplasm]
   Genes: WP_038268044.1 or WP_038269298.1

208. Raffinose transport transport via diffusion extracellular to periplasm (RAFFtex)
   Raffinose [extracellular space] <-> Raffinose [periplasm]
   Genes: WP_038262519.1 or WP_038268048.1 or WP_038269298.1

209. Ribose transport via diffusion (extracellular to periplasm) (RIBtex)
   D-Ribose [extracellular space] <-> D-Ribose [periplasm]
   Genes: WP_038268044.1 or WP_038269298.1

210. L-serine transport via diffusion (extracellular to periplasm) (SERtex)
   L-Serine [extracellular space] <-> L-Serine [periplasm]
   Genes: WP_038268044.1 or WP_038269298.1

211. Shikimate transport via diffusion (extracellular to periplasm) (SKMtex)
   Shikimate [extracellular space] <-> Shikimate [periplasm]
   Genes: WP_038268044.1 or WP_038269298.1

212. Sulfite transport via diffusion (extracellular to periplasm) (SO3tex)
   Sulfite [extracellular space] <-> Sulfite [periplasm]
   Genes: WP_038261802.1 or WP_038268044.1 or WP_038269298.1

213. Sulfate transport via diffusion (extracellular to periplasm) (SO4tex)
   Sulfate [extracellular space] <-> Sulfate [periplasm]
   Genes: WP_038261802.1 or WP_038268044.1 or WP_038269298.1

214. Spermidine transport via diffusion (extracellular to periplasm) (SPMDtex)
   Spermidine [extracellular space] <-> Spermidine [periplasm]
   Genes: WP_038268044.1 or WP_038269298.1

215. Succinate transport via diffusion (extracellular to periplasm) (SUCCtex)
   Succinate [extracellular space] <-> Succinate [periplasm]
   Genes: WP_038268044.1 or WP_038269298.1

216. Sucrose transport transport via diffusion (extracellular to periplasm) (SUCRtex)
   Sucrose [extracellular space] <-> Sucrose [periplasm]
   Genes: WP_038269298.1

217. Sucrose transport via permease (SUCtpp)
   Sucrose [periplasm] -> Sucrose [cytosol]
   Genes: WP_038260346.1

218. Sulfoaceate transport via diffusion (extracellular to periplasm) (SULFACtex)
   Sulfoacetate [extracellular space] <-> Sulfoacetate [periplasm]
   Genes: WP_038261802.1 or WP_038268044.1 or WP_038269298.1

219. D-tartrate transport via diffusion (extracellular to periplasm) (TARTRDtex)
   D-tartrate [extracellular space] <-> D-tartrate [periplasm]
   Genes: WP_038269298.1

220. Tartrate transport via diffusion (extracellular to periplasm) (TARTRtex)
   L-tartrate [extracellular space] <-> L-tartrate [periplasm]
   Genes: WP_038268044.1 or WP_038269298.1

221. Taurine transport via diffusion (extracellular to periplasm) (TAURtex)
   Taurine [extracellular space] <-> Taurine [periplasm]
   Genes: WP_038261802.1 or WP_038268044.1 or WP_038269298.1

222. Thiocyanate transport via diffusion (extracellular to periplasm) (TCYNTtex)
   Thiocyanate [extracellular space] <-> Thiocyanate [periplasm]
   Genes: WP_038268044.1 or WP_038269298.1

223. Tetrathionate transport via diffusion extracellular to periplasm (TETtex)
   Tetrathionate [extracellular space] <-> Tetrathionate [periplasm]
   Genes: WP_038268048.1 or WP_038269298.1

224. Thymidine transport via diffusion (extracellular to periplasm) (THMDtex)
   Thymidine [extracellular space] <-> Thymidine [periplasm]
   Genes: WP_038268044.1 or WP_038269298.1

225. Thiamine transport via diffusion (extracellular to periplasm) (THMtex)
   Thiamin [extracellular space] <-> Thiamin [periplasm]
   Genes: WP_038268044.1 or WP_038269298.1

226. Phospho-L-threonine transport via diffusion (extracellular to periplasm) (THRPtex)
   L-Threonine O-3-phosphate [extracellular space] <-> L-Threonine O-3-phosphate [periplasm]
   Genes: WP_038268044.1 or WP_038269298.1

227. L-threonine transport via diffusion (extracellular to periplasm) (THRtex)
   L-Threonine [extracellular space] <-> L-Threonine [periplasm]
   Genes: WP_038268044.1 or WP_038269298.1

228. Thymine transport via diffusion (extracellular to periplasm) (THYMtex)
   Thymine [extracellular space] <-> Thymine [periplasm]
   Genes: WP_038268044.1 or WP_038269298.1

229. Trimethylamine N-oxide transport via diffusion (extracellular to periplasm) (TMAOtex)
   Trimethylamine N-oxide [extracellular space] <-> Trimethylamine N-oxide [periplasm]
   Genes: WP_038268044.1 or WP_038269298.1

230. Trimethylamine transport via diffusion (extracellular to periplasm) (TMAtex)
   Trimethylamine [extracellular space] <-> Trimethylamine [periplasm]
   Genes: WP_038268044.1 or WP_038269298.1

231. Trehalose transport via diffusion (extracellular to periplasm) (TREtex)
   Trehalose [extracellular space] <-> Trehalose [periplasm]
   Genes: WP_038268044.1 or WP_038269298.1

232. L-tryptophan transport via diffusion (extracellular to periplasm) (TRPtex)
   L-Tryptophan [extracellular space] <-> L-Tryptophan [periplasm]
   Genes: WP_038268044.1 or WP_038269298.1

233. Thiosulfate transport via diffusion (extracellular to periplasm) (TSULtex)
   Thiosulfate [extracellular space] <-> Thiosulfate [periplasm]
   Genes: WP_038261802.1 or WP_038268044.1 or WP_038269298.1

234. Tetracycline transport via diffusion (extracellular to periplasm) (TTRCYCtex)
   Tetracycline [extracellular space] <-> Tetracycline [periplasm]
   Genes: WP_038269298.1

235. Tyramine transport via diffusion (extracellular to periplasm) (TYMtex)
   Tyramine [extracellular space] <-> Tyramine [periplasm]
   Genes: WP_038268044.1 or WP_038269298.1

236. Phopho-L-tyrosine transport via diffusion (extracellular to periplasm) (TYRPtex)
   Phosphotyrosine [extracellular space] <-> Phosphotyrosine [periplasm]
   Genes: WP_038268044.1 or WP_038269298.1

237. L-tyrosine transport via diffusion (extracellular to periplasm) (TYRtex)
   L-Tyrosine [extracellular space] <-> L-Tyrosine [periplasm]
   Genes: WP_038268044.1 or WP_038269298.1

238. UDP-N-acetyl-D-glucosamine transport via diffusion (extracellular to periplasm) (UACGAMtex)
   UDP-N-acetyl-D-glucosamine [extracellular space] <-> UDP-N-acetyl-D-glucosamine [periplasm]
   Genes: WP_038268044.1 or WP_038269298.1

239. UDP-N-acetyl-D-galactosamine transport via diffusion (extracellular to periplasm) (UDPACGALtex)
   UDP-N-acetyl-D-galactosamine [extracellular space] <-> UDP-N-acetyl-D-galactosamine [periplasm]
   Genes: WP_038268044.1 or WP_038269298.1

240. UDPgalactose transport via diffusion (extracellular to periplasm) (UDPGALtex)
   UDPgalactose [extracellular space] <-> UDPgalactose [periplasm]
   Genes: WP_038268044.1 or WP_038269298.1

241. UDP-D-glucuronate transport via diffusion (extracellular to periplasm) (UDPGLCURtex)
   UDP-D-glucuronate [extracellular space] <-> UDP-D-glucuronate [periplasm]
   Genes: WP_038268044.1 or WP_038269298.1

242. UDPglucose transport via diffusion (extracellular to periplasm) (UDPGtex)
   UDPglucose [extracellular space] <-> UDPglucose [periplasm]
   Genes: WP_038268044.1 or WP_038269298.1

243. UMP transport via diffusion (extracellular to periplasm) (UMPtex)
   UMP [extracellular space] <-> UMP [periplasm]
   Genes: WP_038268044.1 or WP_038269298.1

244. Uracil transport via diffusion (extracellular to periplasm) (URAtex)
   Uracil [extracellular space] <-> Uracil [periplasm]
   Genes: WP_038268044.1 or WP_038269298.1

245. Urea transport via diffusion (extracellular to periplasm) (UREAtex)
   Urea [extracellular space] <-> Urea [periplasm]
   Genes: WP_038268044.1 or WP_038269298.1

246. L-valine transport via diffusion (extracellular to periplasm) (VALtex)
   L-Valine [extracellular space] <-> L-Valine [periplasm]
   Genes: WP_038261802.1 or WP_038268044.1 or WP_038269298.1

247. Xanthine transport via diffusion (extracellular to periplasm) (XANtex)
   Xanthine [extracellular space] <-> Xanthine [periplasm]
   Genes: WP_038268044.1 or WP_038269298.1

248. XMP transport via diffusion (extracellular to periplasm) (XMPtex)
   Xanthosine 5'-phosphate [extracellular space] <-> Xanthosine 5'-phosphate [periplasm]
   Genes: WP_038268044.1 or WP_038269298.1

249. Xanthosine transport via diffusion (extracellular to periplasm) (XTSNtex)
   Xanthosine [extracellular space] <-> Xanthosine [periplasm]
   Genes: WP_038268044.1 or WP_038269298.1

250. D-xylose transport via diffusion (extracellular to periplasm) (XYLtex)
   D-Xylose [extracellular space] <-> D-Xylose [periplasm]
   Genes: WP_038268044.1 or WP_038269298.1

251. Zinc (Zn+2) transport via diffusion (extracellular to periplasm) (Zn2tex)
   Zinc [extracellular space] <-> Zinc [periplasm]
   Genes: WP_038261802.1 or WP_038268044.1 or WP_038269298.1